Hnrnpd
Organism: Rattus norvegicus (translated from human by orthology)
Evidence: text mining, prediction, high-throughput screens or automatic expansion of pathway diagrams; not curated as such by hand
Identifier: Q9JJ54
Protein name: Heterogeneous nuclear ribonucleoprotein D0

Text-mined or predicted regulation:
1. A6JJR8 acts on Hnrnpd [NetworKIN; PMID 17570479]
2. Cdk1 (Cyclin-dependent kinase 1) acts on Hnrnpd [NetworKIN; PMID 17570479]
3. Egf acts on Hnrnpd [BEL-Large-Corpus; PMID 17081983]
4. Myc (Myc proto-oncogene protein) induces transcription of Hnrnpd [ExTRI, TFactS, DoRothEA confidence D; PMID 11983916, 23603392]
5. Atf5 induces transcription of Hnrnpd [ExTRI; PMID 16116475]
6. Mef2c induces transcription of Hnrnpd [ExTRI; PMID 24891619]
7. Tp53 (Cellular tumor antigen p53) induces transcription of Hnrnpd [ExTRI; PMID 17332334]
8. Transcription factors without a cited paper, each regulates transcription of Hnrnpd: A0A0A0MY02 [JASPAR, ReMap, DoRothEA confidence C]; A0A8I5ZMQ8, A6KC47, Egr1, Fos, Foxa1, Hnf4a, Spi1, Tfap2c [PAZAR, DoRothEA confidence D]; Arid2, Atf2, Klf1, Nfe2l1, Tfdp1 [ReMap, DoRothEA confidence D]; Ets1 [JASPAR, PAZAR, DoRothEA confidence C]; Mitf [HOCOMOCO, JASPAR, PAZAR, DoRothEA confidence C]; Yy1 [ENCODE-proximal]
9. Phosphorylation at Ser80 by Egf [BEL-Large-Corpus; PMID 17081983]
10. Phosphorylation at Ser81 by Cdk1 [KEA; PMID 17570479]; A6JJR8 [KEA; PMID 17570479]
11. Phosphorylation at Ser84 by Egf [BEL-Large-Corpus; PMID 17081983]